Organism: Zea mays
Source: MapMan bin assignment (MapMan store resource 537)

Genes assigned to this bin (2):
- LOC103639585 (probable acyl-activating enzyme 12, peroxisomal)
- LOC100281397 (acyl-activating enzyme 11)

MapMan bin: Clade-specific metabolism > Brassicaceae > glucosinolate biosynthesis > secondary modifications > benzoyl-CoA ligase (BZO1)
Identifier: 30.1.1.10.5
Parent bin: Clade-specific metabolism > Brassicaceae > glucosinolate biosynthesis > secondary modifications
